Folate transport and metabolism - Actinobacillus arthritidis
KEGG pathway aart04981
Organism: Actinobacillus arthritidis (Prokaryotes > Bacteria > other Gammaproteobacteria > Actinobacillus)
The steps and any description are KEGG's general ones. This genome's genes are matched to them by orthology.
Class: Organismal Systems > Digestive system

## Genes
NYR89_06395: 5-formyltetrahydrofolate cyclo-ligase [K01934; EC 6.3.3.2]
folA (NYR89_02685): type 3 dihydrofolate reductase [K00287; EC 1.5.1.3]
NYR89_01860: serine hydroxymethyltransferase [K00600; EC 2.1.2.1]
NYR89_06360: thymidylate synthase [K00560; EC 2.1.1.45]
